MapMan bin: RNA processing > organelle machinery > pre-mRNA splicing > plastidial RNA splicing > splicing factor (HPE1)
Species: Daucus carota
Database: MapMan bin assignment (PLAZA 5.0)
Identifier: 16.11.4.1.6
Parent bin: RNA processing > organelle machinery > pre-mRNA splicing > plastidial RNA splicing

Genes assigned to this bin (1):
- DCAR_026551
